# Paenibacillus graminis DSM 15220

Carbohydrate-active enzymes of this genome, by CAZy family (locus or protein name [GenBank protein]).
Taxonomy ID: 189425
Lineage: cellular organisms; Bacteria; Bacillati; Bacillota; Bacilli; Caryophanales; Paenibacillaceae; Paenibacillus
Glycoside Hydrolases (GH) in 164 proteins; GlycosylTransferases (GT) in 69 proteins; Polysaccharide Lyases (PL) in 2 proteins; Carbohydrate Esterases (CE) in 15 proteins; Carbohydrate-Binding Modules (CBM) in 49 proteins

GH1
  PGRAT_12275 [AIQ68301.1]
  PGRAT_10340 [AIQ67978.1]
GH2
  PGRAT_18045 [AIQ69317.1]
  PGRAT_15695 [AIQ68901.1]
  PGRAT_28455 [AIQ71089.1]
  PGRAT_16140 [AIQ68984.1]
  PGRAT_23630 [AIQ70300.1]
  PGRAT_04925 [AIQ67051.1]
  PGRAT_32155 [AIQ71726.1]
  PGRAT_12305 [AIQ68306.1]
GH3
  PGRAT_04725 [AIQ67029.1]
  PGRAT_08800 [AIQ67715.1]
  PGRAT_23785 [AIQ70324.1]
  PGRAT_06370 [AIQ67309.1]
  PGRAT_15015 [AIQ68782.1]
  PGRAT_01265 [AIQ66432.1]
  PGRAT_14265 [AIQ68654.1]
  PGRAT_01590 [AIQ66488.1]
  PGRAT_23610 (fragment) [AIQ70296.1]
GH3+CBM6
  PGRAT_08785 [AIQ67712.1]
GH4
  PGRAT_16605 [AIQ69068.1]
  PGRAT_10235 [AIQ67959.1]
  PGRAT_11140 [AIQ68114.1]
  PGRAT_01420 [AIQ66458.1]
GH5+CBM3
  PGRAT_09255 [AIQ67798.1]
  PGRAT_15895 [AIQ68937.1]
GH8
  PGRAT_17850 [AIQ69281.1]
  PGRAT_23195 [AIQ70231.1]
  PGRAT_15750 [AIQ68911.1]
GH9
  PGRAT_12690 [AIQ68376.1]
GH9+CBM3+CBM3
  PGRAT_25315 [AIQ70583.1]
GH10
  PGRAT_23110 [AIQ70216.1]
GH13
  PGRAT_23665 [AIQ70305.1]
  PGRAT_08015 [AIQ67589.1]
  PGRAT_15915 [AIQ68941.1]
  PGRAT_07765 [AIQ67543.1]
  PGRAT_26365 [AIQ70753.1]
  PGRAT_10160 [AIQ67946.1]
  PGRAT_06310 [AIQ67297.1]
  PGRAT_22815 [AIQ70165.1]
  PGRAT_27210 [AIQ70903.1]
GH13+CBM20
  PGRAT_15105 [AIQ68797.1]
GH13+CBM25+CBM25+CBM20
  PGRAT_10880 [AIQ68068.1]
GH16+CBM13
  PGRAT_11080 [AIQ68104.1]
GH18
  PGRAT_11520 [AIQ68170.1]
  PGRAT_28085 [AIQ71025.1]
GH18+CBM5+CBM12
  PGRAT_26320 [AIQ70745.1]
GH20
  PGRAT_05540 [AIQ67154.1]
GH23
  PGRAT_10925 [AIQ68077.1]
  PGRAT_24745 [AIQ70480.1]
GH26
  PGRAT_05640 [AIQ67173.1]
  PGRAT_08320 [AIQ67637.1]
  PGRAT_24340 [AIQ70407.1]
GH27
  PGRAT_08050 [AIQ67596.1]
  PGRAT_23050 [AIQ70207.1]
GH28
  PGRAT_17995 (fragment) [AIQ69307.1]
  PGRAT_18000 (fragment) [AIQ69308.1]
GH28+CBM32
  PGRAT_17985 (fragment) [AIQ69305.1]
GH30
  PGRAT_02615 [AIQ66668.1]
  PGRAT_08805 [AIQ67716.1]
GH30+CBM35
  PGRAT_22995 [AIQ70197.1]
GH31
  PGRAT_02930 [AIQ66718.1]
  PGRAT_05000 [AIQ67065.1]
GH32
  PGRAT_31835 [AIQ71667.1]
  PGRAT_08540 [AIQ67673.1]
GH36
  PGRAT_23670 [AIQ70306.1]
  PGRAT_23715 [AIQ70314.1]
  PGRAT_23705 [AIQ70312.1]
  PGRAT_10535 [AIQ68012.1]
  PGRAT_08285 [AIQ67631.1]
  PGRAT_27685 [AIQ70975.1]
  PGRAT_08350 [AIQ67642.1]
  PGRAT_15210 [AIQ68815.1]
GH38
  PGRAT_04745 [AIQ67033.1]
  PGRAT_04730 [AIQ67030.1]
  PGRAT_22340 [AIQ70083.1]
GH39
  PGRAT_06365 [AIQ67308.1]
  PGRAT_09300 (fragment) [AIQ67807.1]
GH42
  PGRAT_18125 [AIQ69332.1]
  PGRAT_08840 [AIQ67722.1]
  PGRAT_23570 [AIQ70288.1]
  PGRAT_05070 [AIQ67076.1]
  PGRAT_14985 [AIQ68777.1]
  PGRAT_23605 [AIQ70295.1]
GH43
  PGRAT_23085 [AIQ70212.1]
  PGRAT_23750 [AIQ70318.1]
  PGRAT_09055 [AIQ67762.1]
  PGRAT_04305 [AIQ66951.1]
  PGRAT_14130 [AIQ68633.1]
  PGRAT_28805 (fragment) [AIQ71147.1]
  PGRAT_23090 [AIQ70213.1]
  PGRAT_23190 [AIQ70230.1]
GH43+CBM22+CBM91
  PGRAT_09340 [AIQ67810.1]
GH43+CBM6+CBM36
  PGRAT_09335 [AIQ67809.1]
GH43+CBM91
  PGRAT_23575 [AIQ70289.1]
  PGRAT_23745 [AIQ70317.1]
  PGRAT_10610 [AIQ68022.1]
  PGRAT_30390 [AIQ71419.1]
  PGRAT_23100 [AIQ70215.1]
  PGRAT_23035 [AIQ70204.1]
  PGRAT_22520 [AIQ70111.1]
GH48+CBM3
  PGRAT_25310 [AIQ70582.1]
GH51
  PGRAT_12555 [AIQ68350.1]
  PGRAT_09795 [AIQ67885.1]
  PGRAT_09050 [AIQ67761.1]
GH52
  PGRAT_18025 [AIQ69313.1]
  PGRAT_22510 [AIQ70109.1]
GH65
  PGRAT_10170 [AIQ67947.1]
  PGRAT_30985 [AIQ71517.1]
  PGRAT_22025 [AIQ70024.1]
GH66
  PGRAT_08010 [AIQ67588.1]
GH67
  PGRAT_23025 [AIQ70202.1]
GH68
  PGRAT_31830 [AIQ71666.1]
GH74+CBM3
  endo-xyloglucanase (PGRAT_12815) [AIQ68396.1]
GH76
  PGRAT_15780 [AIQ68917.1]
  PGRAT_15775 [AIQ68916.1]
GH76+CBM35
  PGRAT_15790 [AIQ68918.1]
GH78
  PGRAT_23740 [AIQ70316.1]
  PGRAT_23820 [AIQ70330.1]
  PGRAT_22385 [AIQ70091.1]
GH85
  PGRAT_16480 [AIQ69045.1]
GH85+CBM32
  PGRAT_16245 [AIQ69003.1]
GH88
  PGRAT_08485 [AIQ67663.1]
  PGRAT_07890 [AIQ67568.1]
  PGRAT_18005 [AIQ69309.1]
  PGRAT_01165 [AIQ66415.1]
GH94
  PGRAT_12990 [AIQ68427.1]
  PGRAT_14270 [AIQ68655.1]
  PGRAT_10010 [AIQ67921.1]
  PGRAT_28450 [AIQ71088.1]
GH95
  PGRAT_28375 [AIQ71075.1]
  PGRAT_23150 [AIQ70223.1]
GH105
  PGRAT_10635 [AIQ68025.1]
  PGRAT_01595 [AIQ66489.1]
  PGRAT_04320 [AIQ66954.1]
  PGRAT_32150 [AIQ71725.1]
GH106
  PGRAT_09170 [AIQ67784.1]
GH113
  PGRAT_09440 [AIQ67826.1]
GH115
  PGRAT_08610 [AIQ67686.1]
GH125
  PGRAT_04735 [AIQ67031.1]
  PGRAT_15755 [AIQ68912.1]
GH126
  PGRAT_31180 [AIQ71548.1]
GH127
  PGRAT_12980 [AIQ68425.1]
GH130
  PGRAT_09475 [AIQ67833.1]
  PGRAT_01065 [AIQ66399.1]
  PGRAT_09430 [AIQ67824.1]
  PGRAT_15390 [AIQ68849.1]
  PGRAT_09165 [AIQ67783.1]
GH146
  PGRAT_16060 [AIQ68968.1]
GH151
  PGRAT_08500 [AIQ67665.1]
GH154
  PGRAT_07880 [AIQ67566.1]
GH161
  PGRAT_02620 [AIQ66669.1]
GH170
  PGRAT_22925 [AIQ70185.1]
GT1
  PGRAT_15325 [AIQ68837.1]
  PGRAT_15890 [AIQ68936.1]
GT2
  PGRAT_29600 [AIQ71274.1]
  PGRAT_10110 [AIQ67938.1]
  PGRAT_23620 [AIQ70298.1]
  PGRAT_05580 [AIQ67162.1]
  PGRAT_31165 [AIQ71546.1]
  PGRAT_12495 [AIQ68339.1]
  PGRAT_18175 [AIQ69342.1]
  PGRAT_07310 [AIQ67463.1]
  PGRAT_03265 [AIQ66776.1]
  PGRAT_29625 [AIQ71278.1]
  PGRAT_05605 [AIQ67167.1]
  PGRAT_01365 [AIQ66449.1]
  PGRAT_26730 (fragment) [AIQ70817.1]
  PGRAT_26735 [AIQ70818.1]
  PGRAT_07435 [AIQ67484.1]
  PGRAT_27230 [AIQ70907.1]
  PGRAT_03680 [AIQ66843.1]
  PGRAT_25995 [AIQ70697.1]
  PGRAT_06790 [AIQ67377.1]
  PGRAT_01510 [AIQ66475.1]
  PGRAT_26745 [AIQ70819.1]
  PGRAT_01765 [AIQ71793.1]
  PGRAT_01505 [AIQ66474.1]
  PGRAT_26595 [AIQ70795.1]
  PGRAT_26605 [AIQ70797.1]
  PGRAT_29605 [AIQ71275.1]
GT2+GT2
  PGRAT_29635 [AIQ71280.1]
GT4
  PGRAT_05620 [AIQ67170.1]
  PGRAT_12090 [AIQ68272.1]
  PGRAT_15060 [AIQ68790.1]
  PGRAT_25980 [AIQ70694.1]
  PGRAT_11250 [AIQ68129.1]
  PGRAT_20700 [AIQ69779.1]
  PGRAT_02020 [AIQ66561.1]
  PGRAT_10585 [AIQ68017.1]
  PGRAT_05615 [AIQ67169.1]
  PGRAT_26590 [AIQ70794.1]
  PGRAT_01955 [AIQ66552.1]
  PGRAT_05610 [AIQ67168.1]
  PGRAT_26585 [AIQ70793.1]
  PGRAT_25990 [AIQ70696.1]
  PGRAT_25780 [AIQ70659.1]
GT5
  PGRAT_17175 [AIQ69166.1]
GT8
  PGRAT_31845 [AIQ71669.1]
GT14
  PGRAT_12920 [AIQ68415.1]
GT26
  PGRAT_05590 [AIQ67164.1]
  PGRAT_05180 [AIQ67093.1]
  PGRAT_30075 [AIQ71362.1]
GT28
  PGRAT_05780 [AIQ67199.1]
  PGRAT_07425 [AIQ67482.1]
  PGRAT_24555 [AIQ70443.1]
GT35
  PGRAT_03300 [AIQ66783.1]
  PGRAT_04855 [AIQ67037.1]
GT39
  PGRAT_03675 [AIQ66842.1]
GT51
  PGRAT_00540 [AIQ66313.1]
  PGRAT_29555 [AIQ71265.1]
  PGRAT_13320 [AIQ68487.1]
  PGRAT_17600 [AIQ69238.1]
GT108
  PGRAT_15385 [AIQ68848.1]
  PGRAT_01965 [AIQ66553.1]
GT119
  PGRAT_24560 [AIQ70444.1]
  PGRAT_13365 [AIQ68496.1]
  PGRAT_30240 [AIQ71394.1]
  PGRAT_30235 [AIQ71393.1]
GT121
  PGRAT_05585 [AIQ67163.1]
  PGRAT_05595 [AIQ67165.1]
GTnc
  PGRAT_01325 [AIQ66441.1]
PL12
  PGRAT_20055 [AIQ69665.1]
PL33
  PGRAT_07885 [AIQ67567.1]
CE2
  PGRAT_08055 [AIQ67597.1]
CE4
  PGRAT_29130 [AIQ71186.1]
  PGRAT_03590 [AIQ66833.1]
  PGRAT_18360 [AIQ69375.1]
  PGRAT_19910 [AIQ69640.1]
  PGRAT_05355 [AIQ67122.1]
  PGRAT_09500 [AIQ67837.1]
  PGRAT_17135 [AIQ69158.1]
CE7
  PGRAT_09480 [AIQ67834.1]
  PGRAT_12520 [AIQ68343.1]
CE8
  PGRAT_10625 [AIQ68023.1]
CE9
  PGRAT_26575 [AIQ70791.1]
CE12
  PGRAT_22330 [AIQ70081.1]
CE14
  PGRAT_20705 [AIQ69780.1]
  PGRAT_19995 [AIQ69654.1]
CBM12+GH23
  PGRAT_04115 [AIQ66917.1]
CBM21+CBM21
  PGRAT_26210 [AIQ70729.1]
  PGRAT_19725 [AIQ69607.1]
CBM32
  PGRAT_05645 [AIQ67174.1]
CBM32+CBM35+CBM32+GH87
  PGRAT_15795 [AIQ68919.1]
CBM32+CBM51
  PGRAT_15545 [AIQ68876.1]
CBM34+GH13
  PGRAT_17170 [AIQ69165.1]
  PGRAT_28260 [AIQ71054.1]
  PGRAT_10200 [AIQ67952.1]
CBM35+CBM26+GH13
  PGRAT_27900 [AIQ71010.1]
CBM41+CBM41+CBM48+GH13+CBM41+GH13
  PGRAT_10190 [AIQ67951.1]
CBM48+GH13
  PGRAT_17180 [AIQ69167.1]
  PGRAT_02040 [AIQ66565.1]
CBM50
  PGRAT_28975 [AIQ71175.1]
  PGRAT_32355 [AIQ71761.1]
CBM50+CBM50+GH18
  PGRAT_01285 [AIQ66435.1]
CBM56+GH64
  PGRAT_15305 [AIQ68833.1]
CBM66
  PGRAT_32185 [AIQ71731.1]